Coenzyme A biosynthesis in Pontibacillus litoralis JSM 072002

Class: Cofactor biosynthesis. Proteins placed by automatic annotation (unreviewed entries).

Sub-pathway: CoA from (R)-pantothenate
Step 1 of 5: pantothenate kinase (EC 2.7.1.33). Genes: coaX (N784_09095, A0A0A5HPI4)
  (R)-pantothenate + ATP = (R)-4'-phosphopantothenate + ADP + H(+) [RHEA:16373]
Step 3 of 5: phosphopantothenoylcysteine decarboxylase (EC 4.1.1.36); phosphopantothenate--cysteine ligase (CTP) (EC 6.3.2.5). Genes: coaBC (N784_07485, A0A0A5HY40)
  N-[(R)-4-phosphopantothenoyl]-L-cysteine + H(+) = (R)-4'-phosphopantetheine + CO2 [RHEA:16793]
  (R)-4'-phosphopantothenate + L-cysteine + CTP = N-[(R)-4-phosphopantothenoyl]-L-cysteine + CMP + diphosphate + H(+) [RHEA:19397]
Step 4 of 5: pantetheine-phosphate adenylyltransferase (EC 2.7.7.3). Genes: coaD (N784_07785, A0A0A5HY79)
  (R)-4'-phosphopantetheine + ATP + H(+) = 3'-dephospho-CoA + diphosphate [RHEA:19801]
Step 5 of 5: dephospho-CoA kinase (EC 2.7.1.24). Genes: coaE (N784_01785, A0A0A5HZQ6)
  3'-dephospho-CoA + ATP = ADP + CoA + H(+) [RHEA:18245]
